SCRT2: predicted functional interactions
Reactome functional interaction network. Organism: Homo sapiens.

SCRT2 has a predicted functional interaction (classifier score) with SCRT1 (0.88), ZNF8 (0.88).